# Sphingolipid metabolism - Saccharothrix sp. 6-C
KEGG pathway sacx00600
Organism: Saccharothrix sp. 6-C (Prokaryotes > Bacteria > Actinomycetota > Saccharothrix)
Genes are placed on KEGG's reference pathway by orthology. The organism may not use every step.
Only part of this genome's gene assignments is listed here.
Class: Metabolism > Lipid metabolism

Reactions:
- N-Acylsphingosine => Sphingosine. N-Acylsphingosine + H2O <=> Fatty acid + Sphingosine (R01494, EC 3.5.1.23). Catalysed by neutral ceramidase: IOD16_16815.
- Dihydroceramide => Sphinganine. Dihydroceramide + H2O <=> Fatty acid + Sphinganine (R06518, EC 3.5.1.23). Catalysed by neutral ceramidase: IOD16_16815.
- Phytoceramide => Phytosphingosine. Phytoceramide + H2O <=> Fatty acid + Phytosphingosine (R06528, EC 3.5.1.23). Catalysed by neutral ceramidase: IOD16_16815.
- Digalactosylceramide => Galactosylceramide. Digalactosylceramide + H2O <=> Galactosylceramide + D-Galactose (R04019, EC 3.2.1.22). Catalysed by alpha-galactosidase: IOD16_22280.
- Glucosylceramide => N-Acylsphingosine. Glucosylceramide + H2O <=> D-Glucose + N-Acylsphingosine (R01498, EC 3.2.1.45). Catalysed by glucosylceramidase: IOD16_28110.
- Gangliotriaosylceramide-II3 sulfate => Lactosylceramide sulfate. Gangliotriaosylceramide-II3 sulfate + H2O <=> Lactosylceramide sulfate + N-Acetyl-D-galactosamine (R12963, EC 3.2.1.52). Catalysed by hexosaminidase: IOD16_38990.
- Globoside => alpha-D-Galactosyl-(1->4)-beta-D-galactosyl-(1->4)-beta-D-glucosyl-(1<->1)-ceramide. alpha-D-Galactosyl-(1->4)-beta-D-galactosyl-(1->4)-beta-D-glucosyl-(1<->1)-ceramide + N-Acetyl-D-galactosamine <=> Globoside + H2O (R04184, EC 3.2.1.52). Catalysed by hexosaminidase: IOD16_38990.
- alpha-D-Galactosyl-(1->4)-beta-D-galactosyl-(1->4)-beta-D-glucosyl-(1<->1)-ceramide => Lactosylceramide. alpha-D-Galactosyl-(1->4)-beta-D-galactosyl-(1->4)-beta-D-glucosyl-(1<->1)-ceramide + H2O <=> D-Galactose + Lactosylceramide (R03618, EC 3.2.1.22). Catalysed by alpha-galactosidase: IOD16_22280.
- N-Acetyl-D-galactosaminyl-(N-acetylneuraminyl)-D-galactosyl-D-glucosylceramide => GM3. N-Acetyl-D-galactosaminyl-(N-acetylneuraminyl)-D-galactosyl-D-glucosylceramide + H2O <=> GM3 + N-Acetyl-D-galactosamine (R04586, EC 3.2.1.52). Catalysed by hexosaminidase: IOD16_38990.
- GA2 => Lactosylceramide. GA2 + H2O <=> Lactosylceramide + N-Acetyl-D-galactosamine (R03492, EC 3.2.1.52). Catalysed by hexosaminidase: IOD16_38990.
- D-Glucosylsphingosine => Sphingosine. D-Glucosylsphingosine + H2O <=> D-Glucose + Sphingosine (R13178, EC 3.2.1.45). Catalysed by glucosylceramidase: IOD16_28110.
